L-homocysteine biosynthesis in Chitinophaga agri

Class: Amino-acid biosynthesis. Proteins placed by automatic annotation (unreviewed entries).

Sub-pathway: L-homocysteine from S-adenosyl-L-homocysteine
Step 1 of 1: adenosylhomocysteinase (EC 3.13.2.1). Genes: ahcY (GWR21_25635, A0A6B9ZMI6)
  S-adenosyl-L-homocysteine + H2O = L-homocysteine + adenosine [RHEA:21708]
